GDP-alpha-D-mannose biosynthesis in Kalmanozyma brasiliensis GHG001

Class: Nucleotide-sugar biosynthesis. Proteins placed by automatic annotation (unreviewed entries).

Sub-pathway: alpha-D-mannose 1-phosphate from D-fructose 6-phosphate
Step 1 of 2: mannose-6-phosphate isomerase (EC 5.3.1.8). Genes: PSEUBRA_SCAF25g00982 (V5EUE3)
  D-mannose 6-phosphate = D-fructose 6-phosphate [RHEA:12356]
Step 2 of 2: phosphomannomutase (EC 5.4.2.8). Genes: PSEUBRA_SCAF15g05623 (V5F074)
  alpha-D-mannose 1-phosphate = D-mannose 6-phosphate [RHEA:11140]
